Pathway: Benzoate degradation - Blastococcus montanus
KEGG pathway bmon00362
Organism: Blastococcus montanus (Prokaryotes > Bacteria > Actinomycetota > Blastococcus)
The steps and any description are KEGG's general ones. This genome's genes are matched to them by orthology.
Only part of this genome's gene assignments is listed here.
Class: Metabolism > Xenobiotics biodegradation and metabolism

Reactions:
2-Oxo-2,3-dihydrofuran-5-acetate => 3-Oxoadipate. 2-Oxo-2,3-dihydrofuran-5-acetate + H2O <=> 3-Oxoadipate (R02991, EC 3.1.1.24). Catalysed by 3-oxoadipate enol-lactonase: pcaD (ABDB74_11965).
3,4-Dihydroxybenzoate => 3-Carboxy-cis,cis-muconate. 3,4-Dihydroxybenzoate + Oxygen <=> 3-Carboxy-cis,cis-muconate (R01631, EC 1.13.11.3). Catalysed by protocatechuate 3,4-dioxygenase, alpha subunit: pcaG (ABDB74_11975); protocatechuate 3,4-dioxygenase, beta subunit: pcaH (ABDB74_11980).
3-Carboxy-cis,cis-muconate => 2-Carboxy-2,5-dihydro-5-oxofuran-2-acetate. 2-Carboxy-2,5-dihydro-5-oxofuran-2-acetate <=> 3-Carboxy-cis,cis-muconate (R03307, EC 5.5.1.2). Catalysed by 3-carboxy-cis,cis-muconate cycloisomerase: pcaB (ABDB74_11970).
2-Carboxy-2,5-dihydro-5-oxofuran-2-acetate <=> 2-Oxo-2,3-dihydrofuran-5-acetate. 2-Carboxy-2,5-dihydro-5-oxofuran-2-acetate <=> 2-Oxo-2,3-dihydrofuran-5-acetate + CO2 (R03470, EC 4.1.1.44). Catalysed by 4-carboxymuconolactone decarboxylase: pcaC (ABDB74_11960).
Glutaryl-CoA => Crotonoyl-CoA. Glutaryl-CoA + Electron-transferring flavoprotein <=> Crotonoyl-CoA + Reduced electron-transferring flavoprotein + CO2 (R02488, EC 1.3.8.6). Catalysed by glutaryl-CoA dehydrogenase: ABDB74_04935.
Acetoacetyl-CoA => Acetyl-CoA. 2 Acetyl-CoA <=> CoA + Acetoacetyl-CoA (R00238, EC 2.3.1.9). Catalysed by acetyl-CoA C-acetyltransferase: ABDB74_01290, ABDB74_05480.
